A KEGG organism pathway
Organism: Anatilimnocola aquadivae NA78
Projected from a reference pathway through KEGG orthologs, so not all of it need apply to this organism.
Only part of this genome's gene assignments is listed here.

[Reactions]
- UDP-2,3-bis(3-hydroxytetradecanoyl)glucosamine + Lipid X => Lipid A disaccharide. UDP-2,3-bis(3-hydroxytetradecanoyl)glucosamine + Lipid X <=> UDP + Lipid A disaccharide (R04606, EC 2.4.1.182). Catalysed by lipid-A-disaccharide synthase: lpxB (NA78x_004614).

This pathway is Lipopolysaccharide biosynthesis - Anatilimnocola aquadivae NA78.
KEGG pathway aaqd00540
Class: Metabolism > Glycan biosynthesis and metabolism
